L-histidine degradation into L-glutamate in Pseudacidovorax intermedius

Class: Amino-acid degradation. Proteins placed by automatic annotation (unreviewed entries).

Sub-pathway: N-formimidoyl-L-glutamate from L-histidine
Step 1 of 3: histidine ammonia-lyase (EC 4.3.1.3). Genes: hutH (NS331_16930, A0A147GR76), hutH (DFR41_101868, A0A370FN07)
  L-histidine = trans-urocanate + NH4(+) [RHEA:21232]
Step 2 of 3: urocanate hydratase (EC 4.2.1.49). Genes: hutU (NS331_16925, A0A147GQK5), hutU (DFR41_101869, A0A370FPB9)
  4-imidazolone-5-propanoate = trans-urocanate + H2O [RHEA:13101]
Step 3 of 3: imidazolonepropionase (EC 3.5.2.7). Genes: hutI (NS331_16880, A0A147GQA8), hutI (DFR41_101874, A0A370FTP1)
  4-imidazolone-5-propanoate + H2O = N-formimidoyl-L-glutamate [RHEA:23660]
